Phenylalanine metabolism in uncultured Gardnerella sp.
Subsystem of 293424.21 (emmamglass/bacterialvaginosis_interactions), a genome-scale metabolic model of uncultured Gardnerella sp.. It holds 8 reactions and 16 genes.
The model file names no subsystems; reactions are grouped by the subsystem or pathway that their identifiers have in BiGG, VMH, KEGG or MetaCyc, so a group may be only a fragment of its pathway.
Identifiers like lor:AYI71_04465 are KEGG genes, often of other species, which seem to stand in for this genome's matching genes.

reaction | equation | compartment | EC | gene rule | PMID
Acetaldehyde Dehydrogenase (Acetylating) | Acetaldehyde + NAD + CoA ⇌ NADH + Acetyl-CoA + H+ | cytosol | 1.2.1.10 | lor:AYI71_04465 | -
Phenylalanine Transaminase | L-Glutamate + Phenylpyruvate ⇌ 2-Oxoglutarate + L-Phenylalanine | cytosol | 2.6.1.1, 2.6.1.5, 2.6.1.57 | mdv:C5Q96_00430 or tna:CTN_1319 | -
2-oxopent-4-enoate hydratase | Oxopent-4-enoate + H2O ⇌ 4-Hydroxy-2-oxovalerate | cytosol | 4.2.1.80 | lmu:LBLM1_10140 | -
3-Hydroxyadipyl-Coa Dehydrogenase | (3S)-3-Hydroxyadipyl-CoA + NAD ⇌ 3-Oxoadipyl-CoA + NADH + H+ | cytosol | 1.1.1.157, 1.1.1.35 | lpd:AYR62_03065 or lrr:N134_00535 or lko:ABN16_06725 or lrf:LAR_0097 | -
2-phenylacetamide amidohydrolase | 2-Phenylacetamide + H2O + H+ ⇌ NH3 + PACT | cytosol | 3.5.1.4 | lagg:B0E33_10030 or vei:Veis_0353 or lmu:LBLM1_05515 | -
Phenylacetate-Coa Ligase | PACT + ATP + CoA → Phenylacetyl-CoA + PPi + AMP + 2 H+ | cytosol | 6.2.1.30 | dov:DSCO28_35770 or dba:Dbac_1405 or dwd:DSCW_47150 or dalk:DSCA_28400 | -
Phenylacetaldehyde:NAD+ oxidoreductase | H2O + NAD + alpha-Tolualdehyde ⇌ NADH + H+ + PACT | cytosol | 1.2.1.39, 1.2.1.5 | - | -
2,3-Dehydroadipyl-Coa Hydratase | (3S)-3-Hydroxyadipyl-CoA ⇌ 5-Carboxy-2-pentenoyl-CoA + H2O | cytosol | 4.2.1.17 | dex:HWD60_13890 | -